Histidine metabolism in Merdimonas faecis BR31
Subsystem of EMBL GEMs Merdimonas faecis BR31, a genome-scale metabolic model of Merdimonas faecis BR31. It holds 10 reactions and 12 genes.
The model file names no subsystems; reactions are grouped by the subsystem or pathway that their identifiers have in BiGG, VMH, KEGG or MetaCyc, so a group may be only a fragment of its pathway.

reaction | equation | compartment | EC | gene rule | PMID
ALLTAHr: Allantoate amidinohydrolase  reversible | Allantoate + H2O <-> (-)-Ureidoglycolate + Urea | cytosol | 3.5.3.4 | BKD12_RS03230 [WP_070087895_1] | -
PRMICI: 1-(5-phosphoribosyl)-5-[(5-phosphoribosylamino)methylideneamino)imidazole-4-carboxamide isomerase | 1-(5-Phosphoribosyl)-5-[(5-phosphoribosylamino)methylideneamino]imidazole-4-carboxamide <-> 5-[(5-phospho-1-deoxyribulos-1-ylamino)methylideneamino]-1-(5-phosphoribosyl)imidazole-4-carboxamide | cytosol | 5.3.1.16 | hisA [WP_070088259_1] | -
IG3PS: Imidazole-glycerol-3-phosphate synthase | L-Glutamine + 5-[(5-phospho-1-deoxyribulos-1-ylamino)methylideneamino]-1-(5-phosphoribosyl)imidazole-4-carboxamide -> 5-Amino-1-(5-Phospho-D-ribosyl)imidazole-4-carboxamide + D-erythro-1-(Imidazol-4-yl)glycerol 3-phosphate + L-Glutamate + H+ | cytosol | 4.1.3.- | hisH [WP_070087417_1] or hisF [WP_070087418_1] or (hisH [WP_070087417_1] and hisF [WP_070087418_1]) | -
IGPDH: Imidazoleglycerol-phosphate dehydratase | D-erythro-1-(Imidazol-4-yl)glycerol 3-phosphate -> H2O + 3-(Imidazol-4-yl)-2-oxopropyl phosphate | cytosol | 4.2.1.19 | hisB [WP_070089167_1] | -
HSTPT: Histidinol-phosphate transaminase | L-Glutamate + 3-(Imidazol-4-yl)-2-oxopropyl phosphate -> 2-Oxoglutarate + L-Histidinol phosphate | cytosol | 2.6.1.9 | hisC [WP_070089975_1] | -
HISTP: Histidinol-phosphatase | H2O + L-Histidinol phosphate -> L-Histidinol + Phosphate | cytosol | 3.1.3.15 | BKD12_RS09555 [WP_070089091_1] | -
HISTD: Histidinol dehydrogenase | H2O + L-Histidinol + 2 NAD+ -> 3 H+ + L-Histidine + 2 NADH | cytosol | 1.1.1.23 | hisD [WP_070089166_1] | -
PRPPS: Phosphoribosylpyrophosphate synthetase | ATP + Alpha-D-Ribose 5-phosphate <-> AMP + H+ + 5-Phospho-alpha-D-ribose 1-diphosphate | cytosol | 2.7.6.1 | BKD12_RS10885 [WP_070089332_1] or BKD12_RS12280 [WP_070089632_1] | -
ATPPRT: ATP phosphoribosyltransferase | ATP + 5-Phospho-alpha-D-ribose 1-diphosphate -> Diphosphate + 1-(5-Phosphoribosyl)-ATP | cytosol | 2.4.2.17 | hisG [WP_070089165_1] | -
PRATPP: Phosphoribosyl-ATP pyrophosphatase | H2O + 1-(5-Phosphoribosyl)-ATP -> H+ + Diphosphate + 1-(5-Phosphoribosyl)-AMP | cytosol | 3.6.1.31 | hisIE [WP_070089168_1] | -

Genes: BKD12_RS03230, hisG, hisD, BKD12_RS09555, hisC, hisH, hisF, hisB, hisIE, hisA, BKD12_RS10885, BKD12_RS12280